Hspb7
Organism: Rattus norvegicus (translated from human by orthology)
Identifier: F7FKI8

Regulation collected from pathway and interaction resources:
1. Hspb8 (Heat shock protein beta-8) acts on Hspb7 [HINT, HPRD, HuRI, IntAct, Lit-BM-17, PhosphoPoint, SPIKE; PMID 14594798, 16189514, 25416956, 32296183]
2. A6JNT8 regulates transcription of Hspb7 [PAZAR; PMID 19505939]
3. Binding partners, no direction known: A6IXV7 [HuRI, IntAct; PMID 25416956, 32296183]; Flna [HINT, IntAct; PMID 33961781, 25416956, 32296183]; Plekhf2 [HuRI, IntAct; PMID 25416956, 32296183]